A KEGG organism pathway
Organism: Gloeocapsa sp. PCC 7428 (Prokaryotes > Bacteria > Cyanobacteriota > Gloeocapsa)
Derived from the reference map by orthology, which does not show that the pathway is active here.

Reaction sequence 1:
Step 1: Pyruvate + Thiamin diphosphate => 2-(alpha-Hydroxyethyl)thiamine diphosphate. Pyruvate + Thiamin diphosphate <=> 2-(alpha-Hydroxyethyl)thiamine diphosphate + CO2 (R00014, EC 1.2.4.1). Catalysed by pyruvate dehydrogenase E1 component subunit alpha: Glo7428_1627; pyruvate dehydrogenase E1 component subunit beta: Glo7428_2329.
Step 2: 2-(alpha-Hydroxyethyl)thiamine diphosphate + Enzyme N6-(lipoyl)lysine <=> [Dihydrolipoyllysine-residue acetyltransferase] S-acetyldihydrolipoyllysine + Thiamin diphosphate (R03270, EC 1.2.4.1). Catalysed by pyruvate dehydrogenase E1 component subunit alpha: Glo7428_1627; pyruvate dehydrogenase E1 component subunit beta: Glo7428_2329.
Step 3: [Dihydrolipoyllysine-residue acetyltransferase] S-acetyldihydrolipoyllysine => Acetyl-CoA + Enzyme N6-(dihydrolipoyl)lysine. Acetyl-CoA + Enzyme N6-(dihydrolipoyl)lysine <=> CoA + [Dihydrolipoyllysine-residue acetyltransferase] S-acetyldihydrolipoyllysine (R02569, EC 2.3.1.12). Catalysed by pyruvate dehydrogenase E2 component (dihydrolipoyllysine-residue acetyltransferase): Glo7428_3260.
- Alternative to steps 1-3: Pyruvate => Acetyl-CoA. Pyruvate + CoA + NAD+ <=> Acetyl-CoA + CO2 + NADH + H+ (R00209, EC 1.2.1.104). Catalysed by pyruvate dehydrogenase E1 component subunit alpha: Glo7428_1627; pyruvate dehydrogenase E1 component subunit beta: Glo7428_2329; dihydrolipoyl dehydrogenase: Glo7428_3189; pyruvate dehydrogenase E2 component (dihydrolipoyllysine-residue acetyltransferase): Glo7428_3260.
Step 4: Enzyme N6-(dihydrolipoyl)lysine <=> Enzyme N6-(lipoyl)lysine. Enzyme N6-(dihydrolipoyl)lysine + NAD+ <=> Enzyme N6-(lipoyl)lysine + NADH + H+ (R07618, EC 1.8.1.4). Catalysed by dihydrolipoyl dehydrogenase: Glo7428_3189.

Reaction sequence 2:
Step 1: Octanoyl-[acp] => [Lipoyl-carrier protein E2]-N6-octanoyl-L-lysine. Octanoyl-[acp] + Lipoyl-carrier protein E2 <=> [Lipoyl-carrier protein E2]-N6-octanoyl-L-lysine + Acyl-carrier protein (R12427, EC 2.3.1.181). Catalysed by lipoyl(octanoyl) transferase: Glo7428_1828.
Step 2: [Lipoyl-carrier protein E2]-N6-octanoyl-L-lysine => Enzyme N6-(dihydrolipoyl)lysine. [Lipoyl-carrier protein E2]-N6-octanoyl-L-lysine + [Fe-S] cluster scaffold protein carrying a [4Fe-4S]2+ cluster + 2 S-Adenosyl-L-methionine + 2 Reduced [2Fe-2S] ferredoxin + 8 H+ <=> Enzyme N6-(dihydrolipoyl)lysine + [Fe-S] cluster scaffold protein + 2 Hydrogen sulfide + 4 Fe2+ + 2 L-Methionine + 2 5'-Deoxyadenosine + 2 Oxidized [2Fe-2S] ferredoxin (R12423, EC 2.8.1.8). Catalysed by lipoyl synthase: Glo7428_3453, Glo7428_4136.
Step 3: From the substrate of step 1: Octanoyl-[acp] => [Glycine cleavage system H]-N6-octanoyl-L-lysine. Octanoyl-[acp] + Glycine cleavage system H <=> [Glycine cleavage system H]-N6-octanoyl-L-lysine + Acyl-carrier protein (R12428, EC 2.3.1.181). Catalysed by lipoyl(octanoyl) transferase: Glo7428_1828.
Step 4: [Glycine cleavage system H]-N6-octanoyl-L-lysine => Dihydrolipoylprotein. [Glycine cleavage system H]-N6-octanoyl-L-lysine + [Fe-S] cluster scaffold protein carrying a [4Fe-4S]2+ cluster + 2 S-Adenosyl-L-methionine + 2 Reduced [2Fe-2S] ferredoxin + 8 H+ <=> Dihydrolipoylprotein + [Fe-S] cluster scaffold protein + 2 Hydrogen sulfide + 4 Fe2+ + 2 L-Methionine + 2 5'-Deoxyadenosine + 2 Oxidized [2Fe-2S] ferredoxin (R12424, EC 2.8.1.8). Catalysed by lipoyl synthase: Glo7428_3453, Glo7428_4136.

Reaction sequence 3:
Step 1: Glycine + Lipoylprotein <=> [Protein]-S8-aminomethyldihydrolipoyllysine + CO2 (R03425, EC 1.4.4.2). Catalysed by glycine cleavage system P protein (glycine dehydrogenase): Glo7428_3656.
Step 2: [Protein]-S8-aminomethyldihydrolipoyllysine + Tetrahydrofolate <=> Dihydrolipoylprotein + 5,10-Methylenetetrahydrofolate + Ammonia (R04125, EC 2.1.2.10). Catalysed by glycine cleavage system T protein (aminomethyltransferase): Glo7428_3658.
Step 3: Dihydrolipoylprotein <=> Lipoylprotein. Dihydrolipoylprotein + NAD+ <=> Lipoylprotein + NADH + H+ (R03815, EC 1.8.1.4). Catalysed by dihydrolipoyl dehydrogenase: Glo7428_3189.
Step 4: From the substrate of step 2: Glycine + Tetrahydrofolate => Ammonia + 5,10-Methylenetetrahydrofolate. Glycine + Tetrahydrofolate + NAD+ <=> 5,10-Methylenetetrahydrofolate + Ammonia + CO2 + NADH + H+ (R01221, EC 1.4.1.27). Catalysed by glycine cleavage system P protein (glycine dehydrogenase): Glo7428_3656; dihydrolipoyl dehydrogenase: Glo7428_3189; glycine cleavage system T protein (aminomethyltransferase): Glo7428_3658; glycine cleavage system H protein: Glo7428_3657.

Further reactions:
- (R)-Lipoate => Lipoyl-AMP. ATP + (R)-Lipoate <=> Diphosphate + Lipoyl-AMP (R07770, EC 6.3.1.20). Catalysed by lipoate---protein ligase: Glo7428_2475.
- Octanoic acid => [Lipoyl-carrier protein E2]-N6-octanoyl-L-lysine. ATP + Octanoic acid + Lipoyl-carrier protein E2 <=> [Lipoyl-carrier protein E2]-N6-octanoyl-L-lysine + AMP + Diphosphate (R12429, EC 6.3.1.20). Catalysed by lipoate---protein ligase: Glo7428_2475.
- (R)-Lipoate => Lipoylprotein. ATP + (R)-Lipoate + Glycine cleavage system H <=> Lipoylprotein + AMP + Diphosphate (R12433, EC 6.3.1.20). Catalysed by lipoate---protein ligase: Glo7428_2475.
- Dihydrolipoate => Dihydrolipoyl-AMP. ATP + Dihydrolipoate <=> Dihydrolipoyl-AMP + Diphosphate (R12434). Catalysed by lipoate---protein ligase: Glo7428_2475.
- (R)-Lipoate => Enzyme N6-(lipoyl)lysine. ATP + (R)-Lipoate + Lipoyl-carrier protein E2 <=> Enzyme N6-(lipoyl)lysine + AMP + Diphosphate (R12449, EC 6.3.1.20). Catalysed by lipoate---protein ligase: Glo7428_2475.

Name of this pathway: Lipoic acid metabolism - Gloeocapsa sp. PCC 7428
KEGG pathway glp00785
Class: Metabolism > Metabolism of cofactors and vitamins

Modules complete in this genome:
- Glycine cleavage system (M00621)
- Pyruvate oxidation, pyruvate => acetyl-CoA (M00307)
- Lipoic acid biosynthesis, plants and bacteria, octanoyl-ACP => dihydrolipoyl-E2/H (M00881)
